L-leucine degradation in Eufriesea mexicana

Class: Amino-acid degradation. Proteins placed by automatic annotation (unreviewed entries).

Sub-pathway: (S)-3-hydroxy-3-methylglutaryl-CoA from 3-isovaleryl-CoA
Step 1 of 3: isovaleryl-CoA dehydrogenase (EC 1.3.8.4); short-chain acyl-CoA dehydrogenase (EC 1.3.8.1). Genes: WN48_05785 (A0A310SC54)
  3-methylbutanoyl-CoA + oxidized [electron-transfer flavoprotein] + H(+) = 3-methylbut-2-enoyl-CoA + reduced [electron-transfer flavoprotein] [RHEA:12276]
  butanoyl-CoA + oxidized [electron-transfer flavoprotein] + H(+) = (2E)-butenoyl-CoA + reduced [electron-transfer flavoprotein] [RHEA:24004]
  hexanoyl-CoA + oxidized [electron-transfer flavoprotein] + H(+) = (2E)-hexenoyl-CoA + reduced [electron-transfer flavoprotein] [RHEA:43464]
  pentanoyl-CoA + oxidized [electron-transfer flavoprotein] + H(+) = (2E)-pentenoyl-CoA + reduced [electron-transfer flavoprotein] [RHEA:43456]
Step 2 of 3: methylcrotonoyl-CoA carboxylase (EC 6.4.1.4). Genes: WN48_08123 (A0A310SFP9)
  3-methylbut-2-enoyl-CoA + hydrogencarbonate + ATP = 3-methyl-(2E)-glutaconyl-CoA + ADP + phosphate + H(+) [RHEA:13589]
